WNT2B
Organism: Equus caballus

Receptors in cell-cell communication lists:
- FZD3: listed by ConnectomeDB2025; inferred from the human pair; PMID 39229119
- FZD4: listed by ConnectomeDB2025; inferred from the human pair; PMID 21856951, 31359032
- FZD5: listed by ConnectomeDB2025; inferred from the human pair; PMID 21856951
- FZD6: listed by ConnectomeDB2025; inferred from the human pair; PMID 39229119
- FZD7: listed by ConnectomeDB2025; inferred from the human pair; PMID 25892522
- FZD8: listed by ConnectomeDB2025; inferred from the human pair; PMID 39229119
- ROR2: listed by ConnectomeDB2025; inferred from the human pair; PMID 39229119